A KEGG organism pathway
Organism: Dyadobacter chenhuakuii (Prokaryotes > Bacteria > Bacteroidota > Dyadobacter)
Derived from the reference map by orthology, which does not show that the pathway is active here.

Reactions:
* 1D-myo-Inositol 3-phosphate => myo-Inositol. 1D-myo-Inositol 3-phosphate + H2O <=> myo-Inositol + Orthophosphate (R01187, EC 3.1.3.25). Catalysed by myo-inositol-1(or 4)-monophosphatase: NFI80_12275.
* 1-Phosphatidyl-D-myo-inositol => Inositol 1-phosphate. 1-Phosphatidyl-D-myo-inositol + H2O <=> Inositol 1-phosphate + 1,2-Diacyl-sn-glycerol (R03332, EC 3.1.4.3). Catalysed by phospholipase C: NFI80_04795, NFI80_08065.
* Inositol 1-phosphate => myo-Inositol. Inositol 1-phosphate + H2O <=> myo-Inositol + Orthophosphate (R01185, EC 3.1.3.25). Catalysed by myo-inositol-1(or 4)-monophosphatase: NFI80_12275.
* myo-Inositol <=> 2,4,6/3,5-Pentahydroxycyclohexanone. myo-Inositol + NAD+ <=> 2,4,6/3,5-Pentahydroxycyclohexanone + NADH + H+ (R01183, EC 1.1.1.18). Catalysed by myo-inositol 2-dehydrogenase / D-chiro-inositol 1-dehydrogenase: iolG (NFI80_10620).
* 2,4,6/3,5-Pentahydroxycyclohexanone <=> 3D-3,5/4-Trihydroxycyclohexane-1,2-dione. 2,4,6/3,5-Pentahydroxycyclohexanone <=> 3D-3,5/4-Trihydroxycyclohexane-1,2-dione + H2O (R02782, EC 4.2.1.44). Catalysed by inosose dehydratase: iolE (NFI80_10640).
* 3D-3,5/4-Trihydroxycyclohexane-1,2-dione => 5-Deoxy-D-glucuronate. 3D-3,5/4-Trihydroxycyclohexane-1,2-dione + H2O <=> 5-Deoxy-D-glucuronate (R08603, EC 3.7.1.22). Catalysed by 3D-(3,5/4)-trihydroxycyclohexane-1,2-dione acylhydrolase (decyclizing): iolD (NFI80_10635).
* 5-Deoxy-D-glucuronate <=> 2-Deoxy-5-keto-D-gluconic acid (R08503, EC 5.3.1.30). Catalysed by 5-deoxy-glucuronate isomerase: iolB (NFI80_10605).
* 2-Deoxy-5-keto-D-gluconic acid => 2-Deoxy-5-keto-D-gluconic acid 6-phosphate. 2-Deoxy-5-keto-D-gluconic acid + ATP <=> 2-Deoxy-5-keto-D-gluconic acid 6-phosphate + ADP (R05661, EC 2.7.1.92). Catalysed by 5-dehydro-2-deoxygluconokinase: iolC (NFI80_10610).
* 3-Oxopropanoate => Acetyl-CoA. 3-Oxopropanoate + CoA + NAD+ <=> Acetyl-CoA + CO2 + NADH + H+ (R00705, EC 1.2.1.18, 1.2.1.27). Catalysed by malonate-semialdehyde dehydrogenase (acetylating) / methylmalonate-semialdehyde dehydrogenase: NFI80_10615.
* 3-Oxopropanoate => Acetyl-CoA. 3-Oxopropanoate + CoA + NADP+ <=> Acetyl-CoA + CO2 + NADPH + H+ (R00706, EC 1.2.1.18). Catalysed by malonate-semialdehyde dehydrogenase (acetylating) / methylmalonate-semialdehyde dehydrogenase: NFI80_10615.
* Glycerone phosphate => D-Glyceraldehyde 3-phosphate. D-Glyceraldehyde 3-phosphate <=> Glycerone phosphate (R01015, EC 5.3.1.1). Catalysed by triosephosphate isomerase (TIM): tpiA (NFI80_18120).
* myo-Inositol 4-phosphate => myo-Inositol. myo-Inositol 4-phosphate + H2O <=> myo-Inositol + Orthophosphate (R01186, EC 3.1.3.25). Catalysed by myo-inositol-1(or 4)-monophosphatase: NFI80_12275.
* D-Glucose 6-phosphate <=> 1D-myo-Inositol 3-phosphate (R07324, EC 5.5.1.4). Catalysed by myo-inositol-1-phosphate synthase: NFI80_04300.
* 1D-chiro-Inositol <=> 1-Keto-D-chiro-inositol. 1D-chiro-Inositol + NAD+ <=> 1-Keto-D-chiro-inositol + NADH + H+ (R09951, EC 1.1.1.369). Catalysed by myo-inositol 2-dehydrogenase / D-chiro-inositol 1-dehydrogenase: iolG.

This pathway is Inositol phosphate metabolism - Dyadobacter chenhuakuii.
KEGG pathway dyc00562
Class: Metabolism > Carbohydrate metabolism
